Organism: Shimia isoporae. Proteins placed by automatic annotation (unreviewed entries).

Sub-pathway: pyridoxal 5'-phosphate from pyridoxine 5'-phosphate
Step 1 of 1: pyridoxal 5'-phosphate synthase (EC 1.4.3.5). Genes: pdxH (BXY66_1696, A0A4V2Q439)
  pyridoxine 5'-phosphate + O2 = pyridoxal 5'-phosphate + H2O2 [RHEA:15149]
  pyridoxamine 5'-phosphate + O2 + H2O = pyridoxal 5'-phosphate + H2O2 + NH4(+) [RHEA:15817]

Pathway: pyridoxal 5'-phosphate salvage (cofactor metabolism) in Shimia isoporae.
